Urate degradation in Peromyscus maniculatus bairdii

Class: Purine metabolism. Proteins placed by automatic annotation (unreviewed entries).

Sub-pathway: (S)-allantoin from urate
Step 1 of 3: factor independent urate hydroxylase (EC 1.7.3.3). Genes: ENSPEMG00000023036.2 (A0A8C8W0G4)
  urate + O2 + H2O = 5-hydroxyisourate + H2O2 [RHEA:21368]
Step 3 of 3: 2-oxo-4-hydroxy-4-carboxy-5-ureidoimidazoline decarboxylase (EC 4.1.1.97). Genes: ENSPEMG00000025423.1 (A0A8C8UJ09)
  5-hydroxy-2-oxo-4-ureido-2,5-dihydro-1H-imidazole-5-carboxylate + H(+) = (S)-allantoin + CO2 [RHEA:26301]
